One subsystem of AGORA2 Prevotella albensis DSM 11370, a genome-scale metabolic model of Prevotella albensis DSM 11370, version 2.01: 3 reactions and 5 genes.
Reactions are grouped by the subsystem they have in other AGORA2 strains.

reaction | equation | compartment | EC | gene rule | PMID
prephenate dehydrogenase | Nicotinamide adenine dinucleotide + Prephenate -> 3-(4-hydroxyphenyl)pyruvate + Carbon dioxide + Nicotinamide adenine dinucleotide - reduced | cytoplasm | 1.3.1.12 | g.207235.CDS.428 | -
Tyrosine Transaminase | 2-Oxoglutarate + L-tyrosine <-> 3-(4-hydroxyphenyl)pyruvate + L-glutamate | cytoplasm | 2.6.1.1, 2.6.1.5, 2.6.1.57, 2.6.1.9 | g.207235.CDS.1704 or g.207235.CDS.1587 or g.207235.CDS.475 or g.207235.CDS.475 or (unknown gene and g.207235.CDS.1462) | -
PrephenateNADP+ oxidoreductase(decarboxylating) | Nicotinamide adenine dinucleotide phosphate + Prephenate -> 3-(4-hydroxyphenyl)pyruvate + Carbon dioxide + Nicotinamide adenine dinucleotide phosphate - reduced | cytoplasm | 1.3.1.13 | g.207235.CDS.428 | -

Subsystem: Tyrosine metabolism